beta-Lactam resistance - Fischerella sp. NIES-3754
KEGG pathway fis01501
Organism: Fischerella sp. NIES-3754 (Prokaryotes > Bacteria > Cyanobacteriota > Fischerella)
The steps and any description are KEGG's general ones. This genome's genes are matched to them by orthology.
Class: Human Diseases > Drug resistance: antimicrobial

## Interactions and regulation (reference wiring, genes placed by orthology)
* Key: -> activation, -| inhibition, => induced expression, =| repressed expression, --- binding, -+- dissociation, ..> indirect effect, -/- lost interaction, ... state change.
* FIS3754_08950 [penP]/FIS3754_16840 [penP] -| beta-Lactam antibiotics
* beta-Lactam antibiotics -| FIS3754_07280 [mrcA]/FIS3754_26290 [mrcA]; FIS3754_30450 [mrdA]; FIS3754_16790 [ftsI]; the complex of FIS3754_05780 [acrB] group (FIS3754_05780 [acrB], FIS3754_08110 [acrB], FIS3754_25210 [acrB], FIS3754_34840 [acrB]) + FIS3754_05770 [acrA] group (FIS3754_05770 [acrA], FIS3754_08100 [acrA], FIS3754_25200 [acrA], FIS3754_34830 [acrA])
* beta-Lactam antibiotics -> FIS3754_09820 [ampG] (indirect effect)
* FIS3754_09820 [ampG] -> FIS3754_40440 [nagZ] (indirect effect)

## Genes
* FIS3754_09820: major facilitator superfamily protein [K08218]
* FIS3754_40440: putative sugar hydrolase [K01207; EC 3.2.1.52]
* FIS3754_08950: penicillin-binding protein [K17836; EC 3.5.2.6]
* FIS3754_16840: penicillin-binding protein [K17836; EC 3.5.2.6]
* FIS3754_05770: efflux transporter, RND family, MFP subunit [K03585]
* FIS3754_08100: RND family efflux transporter MFP subunit [K03585]
* FIS3754_25200: RND family efflux transporter MFP subunit [K03585]
* FIS3754_34830: hypothetical protein [K03585]
* FIS3754_05780: cation/multidrug efflux pump [K18138]
* FIS3754_08110: acriflavin resistance protein [K18138]
* FIS3754_25210: acriflavin resistance protein [K18138]
* FIS3754_34840: RND multidrug efflux transporter [K18138]
* FIS3754_07280: penicillin-binding protein [K05366; EC 2.4.99.28, 3.4.16.4]
* FIS3754_26290: 1A family penicillin-binding protein [K05366; EC 2.4.99.28, 3.4.16.4]
* FIS3754_30450: peptidoglycan glycosyltransferase [K05515; EC 3.4.16.4]
* FIS3754_16790: penicillin-binding protein, transpeptidase [K03587; EC 3.4.16.4]
